One subsystem of Photobacterium_phosphoreum_S17_bc13_testmultiplegenomes (TheMEMOLab/SalmonMicrobialGenomeAtlas_SMGA), a genome-scale metabolic model of Photobacterium phosphoreum: 17 reactions and 13 genes.
The model file names no subsystems; reactions are grouped by the subsystem or pathway that their identifiers have in BiGG, VMH, KEGG or MetaCyc, so a group may be only a fragment of its pathway.

- H2O + S-Adenosyl-L-homocysteine -> Adenosine + L-Homocysteine in the cytosol. S Adenosyl L homocysteine hydrolase (EC 3.3.1.1), encoded by unknown gene.
- L-Homocysteine + 5-Methyltetrahydrofolate <-> L-Methionine + 5,6,7,8-Tetrahydrofolate in the cytosol. 5 Methyltetrahydrofolate L homocysteine S methyltransferase (EC 2.1.1.13), encoded by Photobacterium_phosphoreum_S17_bc13__testmultiplegenomes.RAST.CDS.1741.
- ATP + H2O + L-Methionine -> H+ + Phosphate + Diphosphate + S-Adenosyl-L-methionine in the cytosol. ATP L methionine S adenosyltransferase (EC 2.5.1.6), encoded by Photobacterium_phosphoreum_S17_bc13__testmultiplegenomes.RAST.CDS.1594.
- L-Homocysteine + 5mthglu <-> L-Methionine + thglu in the cytosol. 5 Methyltetrahydropteroyltri L glutamate L homocysteine S methyltransferase (EC 2.1.1.14), encoded by Photobacterium_phosphoreum_S17_bc13__testmultiplegenomes.RAST.CDS.936.
- H2O + L-Methionine + Oxidized thioredoxin <-> Reduced thioredoxin + L-Methionine Sulfoxide in the cytosol. L methionine oxidized thioredoxin S oxidoreductase (EC 1.8.4.13, 1.8.4.14), encoded by Photobacterium_phosphoreum_S17_bc13__testmultiplegenomes.RAST.CDS.3640 or Photobacterium_phosphoreum_S17_bc13__testmultiplegenomes.RAST.CDS.520.
- H2O + S-Adenosyl-L-homocysteine <-> Adenine + S-Ribosyl-L-homocysteine in the cytosol. S Adenosyl L homocysteine homocysteinylribohydrolase (EC 3.2.2.9), encoded by Photobacterium_phosphoreum_S17_bc13__testmultiplegenomes.RAST.CDS.2475.
- H2O + 5-Methylthioadenosine <-> Adenine + 5-Methylthio-D-ribose in the cytosol. Methylthioadenosine methylthioribohydrolase (EC 3.2.2.16, 3.2.2.9), encoded by Photobacterium_phosphoreum_S17_bc13__testmultiplegenomes.RAST.CDS.2475 and Photobacterium_phosphoreum_S17_bc13__testmultiplegenomes.RAST.CDS.2475.
- Phosphate + 5-Methylthioadenosine <-> Adenine + 5-Methylthio-5-deoxy-D-ribose 1-phosphate in the cytosol. S methyl 5 thioadenosine phosphate S methyl 5 thio alpha D ribosyl transferase (EC 2.4.2.28), encoded by Photobacterium_phosphoreum_S17_bc13__testmultiplegenomes.RAST.CDS.3130.
- Acetyl-CoA + L-Serine -> CoA + O-Acetyl-L-serine in the cytosol. acetyl CoA L serine O acetyltransferase (EC 2.3.1.30), encoded by Photobacterium_phosphoreum_S17_bc13__testmultiplegenomes.RAST.CDS.1848.
- O-Acetyl-L-serine + Hydrogen sulfide -> Acetate + L-Cysteine in the cytosol. O3 acetyl L serine hydrogen sulfide 2 amino 2 carboxyethyltransferase (EC 2.5.1.47, 2.5.1.65), encoded by Photobacterium_phosphoreum_S17_bc13__testmultiplegenomes.RAST.CDS.2755.
- L-Cysteine + O Acetyl L homoserine <-> H+ + Acetate + L-Cystathionine in the cytosol. O Acetyl L homoserine succinate lyase adding cysteine (EC 2.5.1.48), encoded by Photobacterium_phosphoreum_S17_bc13__testmultiplegenomes.RAST.CDS.1823.
- L-Cysteine + O Acetyl L homoserine <-> H+ + Acetate + L-Cystathionine in the cytosol. RXN 721d, encoded by Photobacterium_phosphoreum_S17_bc13__testmultiplegenomes.RAST.CDS.1823.
- L-Cysteine + O-Succinyl-L-homoserine <-> H+ + Succinate + L-Cystathionine in the cytosol. O Succinyl L homoserine succinate lyase adding cysteine (EC 2.5.1.48, 4.2.99.9), encoded by Photobacterium_phosphoreum_S17_bc13__testmultiplegenomes.RAST.CDS.1823.
- 2-Oxoglutarate + L-Cysteine <-> L-Glutamate + Mercaptopyruvate in the cytosol. L Cysteine 2 oxoglutarate aminotransferase (EC 2.6.1.1, 2.6.1.3), encoded by Photobacterium_phosphoreum_S17_bc13__testmultiplegenomes.RAST.CDS.102 or Photobacterium_phosphoreum_S17_bc13__testmultiplegenomes.RAST.CDS.4107.
- Succinyl-CoA + L-Homoserine -> CoA + O-Succinyl-L-homoserine in the cytosol. Succinyl CoA L homoserine O succinyltransferase (EC 2.3.1.46), encoded by Photobacterium_phosphoreum_S17_bc13__testmultiplegenomes.RAST.CDS.1743.
- H2O + O-Succinyl-L-homoserine -> H+ + Ammonium + Succinate + 2-Oxobutanoate in the cytosol. O Succinyl L homoserine succinate lyase deaminating 2 oxobutanoate forming (EC 2.5.1.48, 4.3.1.-), encoded by Photobacterium_phosphoreum_S17_bc13__testmultiplegenomes.RAST.CDS.1823.
- Hydrogen sulfide + O-Succinyl-L-homoserine -> L-Homocysteine + Succinate in the cytosol. O4 succinyl L homoserine hydrogen sulfide S 3 amino 3 carboxypropyltransferase (EC 2.5.1.-, 2.5.1.48), encoded by Photobacterium_phosphoreum_S17_bc13__testmultiplegenomes.RAST.CDS.1823.

Genes: Photobacterium_phosphoreum_S17_bc13__testmultiplegenomes.RAST.CDS.1594, Photobacterium_phosphoreum_S17_bc13__testmultiplegenomes.RAST.CDS.2475, Photobacterium_phosphoreum_S17_bc13__testmultiplegenomes.RAST.CDS.1848, Photobacterium_phosphoreum_S17_bc13__testmultiplegenomes.RAST.CDS.102, Photobacterium_phosphoreum_S17_bc13__testmultiplegenomes.RAST.CDS.4107, Photobacterium_phosphoreum_S17_bc13__testmultiplegenomes.RAST.CDS.2755, Photobacterium_phosphoreum_S17_bc13__testmultiplegenomes.RAST.CDS.1741, Photobacterium_phosphoreum_S17_bc13__testmultiplegenomes.RAST.CDS.1823, Photobacterium_phosphoreum_S17_bc13__testmultiplegenomes.RAST.CDS.3130, Photobacterium_phosphoreum_S17_bc13__testmultiplegenomes.RAST.CDS.1743, Photobacterium_phosphoreum_S17_bc13__testmultiplegenomes.RAST.CDS.936, Photobacterium_phosphoreum_S17_bc13__testmultiplegenomes.RAST.CDS.3640, Photobacterium_phosphoreum_S17_bc13__testmultiplegenomes.RAST.CDS.520

Subsystem: Cysteine and methionine metabolism